# Francisella orientalis FNO111

Carbohydrate-active enzymes of this genome, by CAZy family (locus or protein name [GenBank protein]).
Taxonomy ID: 299583
Lineage: cellular organisms; Bacteria; Pseudomonadati; Pseudomonadota; Gammaproteobacteria; Thiotrichales; Francisellaceae; Francisella
Glycoside Hydrolases (GH) in 8 proteins; GlycosylTransferases (GT) in 28 proteins; Carbohydrate Esterases (CE) in 2 proteins; Auxiliary Activitys (AA) in 2 proteins; Carbohydrate-Binding Modules (CBM) in 3 proteins

GH3 (1): FNO111_0922 [QEN30138.1]
GH23 (1): FNO111_0483 (Slt2) [QEN29771.1]
GH73 (1): FNO111_1323 [QEN30443.1]
GH77 (1): FNO111_0510 [QEN29789.1]
GH102 (1): FNO111_1342 (MltA) [QEN30460.1]
GHnc (1): FNO111_1022 [QEN30207.1]
GT2 (13): FNO111_1484 [QEN30578.1]; FNO111_1660 [QEN30724.1]; FNO111_1254 (WbyL) [QEN30386.1]; FNO111_0287 [QEN29614.1]; FNO111_1477 [QEN30571.1]; FNO111_1480 [QEN30574.1]; FNO111_1502 [QEN30596.1]; FNO111_1491 [QEN30585.1]; FNO111_1487 [QEN30581.1]; FNO111_0546 (fragment) [QEN29815.1]; FNO111_1492 [QEN30586.1]; FNO111_1481 [QEN30575.1]; FNO111_1461 (GtrB) [QEN30558.1]
GT4 (6): FNO111_1313 (LpcC) [QEN30435.1]; FNO111_1252 (fragment) [QEN30384.1]; FNO111_1268 [QEN30398.1]; FNO111_1251 (fragment) [QEN30383.1]; FNO111_1479 [QEN30573.1]; FNO111_1478 [QEN30572.1]
GT5 (1): FNO111_0508 (GlgA) [QEN29787.1]
GT19 (1): FNO111_1576 (LpxB) [QEN30659.1]
GT28 (1): FNO111_1238 (MurG) [QEN30370.1]
GT30 (1): FNO111_1564 [QEN30648.1]
GT32 (1): FNO111_0110 [QEN29456.1]
GT35 (1): FNO111_0509 [QEN29788.1]
GT119 (1): FNO111_0544 (FtsW) [QEN29814.1]
GTnc (2): FNO111_1315 [QEN30437.1]; FNO111_1261 [QEN30392.1]
CE9 (1): FNO111_1156 [QEN30309.1]
CE11 (1): FNO111_0142 (LpxC) [QEN29484.1]
AA10 (1): FNO111_1584 (fragment) [QEN30667.1]
AA10+CBM73 (1): FNO111_1585 (fragment) [QEN30668.1]
CBM48+GH13 (2): FNO111_0505 (GlgB) [QEN29784.1]; FNO111_0504 [QEN29783.1]